Tetrahydrofolate interconversion in Pimelobacter simplex

Class: One-carbon metabolism. Proteins placed by automatic annotation (unreviewed entries).

Member: glycine hydroxymethyltransferase (EC 2.1.2.1). Genes: glyA (KR76_15380, A0A0A1DMD1), glyA (KR76_16305, A0A0A1DRC9)
  (6R)-5,10-methylene-5,6,7,8-tetrahydrofolate + glycine + H2O = (6S)-5,6,7,8-tetrahydrofolate + L-serine [RHEA:15481]
Member: methylenetetrahydrofolate reductase (NADH) (EC 1.5.1.54); methylenetetrahydrofolate reductase [NAD(P)H] (EC 1.5.1.20). Genes: KR76_11255 (A0A0A1DP69)
  (6S)-5-methyl-5,6,7,8-tetrahydrofolate + NAD(+) = (6R)-5,10-methylene-5,6,7,8-tetrahydrofolate + NADH + H(+) [RHEA:19821]
Member: methenyltetrahydrofolate cyclohydrolase (EC 3.5.4.9); methylenetetrahydrofolate dehydrogenase (NADP(+)) (EC 1.5.1.5). Genes: folD (KR76_07010, A0A0A1DJ55)
  (6R)-5,10-methenyltetrahydrofolate + H2O = (6R)-10-formyltetrahydrofolate + H(+) [RHEA:23700]
  (6R)-5,10-methylene-5,6,7,8-tetrahydrofolate + NADP(+) = (6R)-5,10-methenyltetrahydrofolate + NADPH [RHEA:22812]
